Pathway: Acarbose and validamycin biosynthesis - Pseudomonas lurida
KEGG pathway pfx00525
Organism: Pseudomonas lurida (Prokaryotes > Bacteria > other Gammaproteobacteria > Pseudomonas)
The steps and any description are KEGG's general ones. This genome's genes are matched to them by orthology.
Class: Metabolism > Biosynthesis of other secondary metabolites

Reactions:
- D-Glucose 1-phosphate => dTDP-glucose. dTTP + D-Glucose 1-phosphate <=> Diphosphate + dTDP-glucose (R02328, EC 2.7.7.24). Catalysed by glucose-1-phosphate thymidylyltransferase: A7318_00700, A7318_07300.
- dTDP-glucose => dTDP-4-oxo-6-deoxy-D-glucose. dTDP-glucose <=> dTDP-4-oxo-6-deoxy-D-glucose + H2O (R06513, EC 4.2.1.46). Catalysed by dTDP-glucose 4,6-dehydratase: A7318_00705.
